# IgSF CAM signaling - Malus domestica (apple)
KEGG pathway mdm04517
Organism: Malus domestica (apple) (Eukaryotes > Plants > Eudicots > Rose family)
Projected from a reference pathway through KEGG orthologs, so not all of it need apply to this organism.

Genes:
  103402434: shaggy-related protein kinase kappa [K03083; EC 2.7.11.26]
  103430103: shaggy-related protein kinase kappa [K03083; EC 2.7.11.26]
  103400733: mitogen-activated protein kinase kinase 6-like isoform X1 [K04368; EC 2.7.12.2]
  103449823: mitogen-activated protein kinase kinase 6 [K04368; EC 2.7.12.2]
  103416057: mitogen-activated protein kinase homolog NTF6-like [K04371; EC 2.7.11.24]
  103421855: mitogen-activated protein kinase homolog NTF6-like [K04371; EC 2.7.11.24]
  103447828: mitogen-activated protein kinase homolog NTF6-like [K04371; EC 2.7.11.24]
  139197398: mitogen-activated protein kinase homolog NTF6-like [K04371; EC 2.7.11.24]
  139198383: mitogen-activated protein kinase homolog NTF6-like [K04371; EC 2.7.11.24]
  103401061: rac-like GTP-binding protein ARAC1 [K04392]
  103410421: rac-like GTP-binding protein ARAC5 [K04392]
  103421031: rac-like GTP-binding protein 5 [K04392]
  103426885: rac-like GTP-binding protein RAC2 isoform X1 [K04392]
  103449213: rac-like GTP-binding protein ARAC7 [K04392]
  103450367: rac-like GTP-binding protein ARAC5 [K04392]
  103455244: rac-like GTP-binding protein ARAC8 [K04392]
  114819183: rac-like GTP-binding protein ARAC7 [K04392]
  114821314: rac-like GTP-binding protein RAC2 isoform X1 [K04392]
  114825398: rac-like GTP-binding protein 3 [K04392]
  114827581: rac-like GTP-binding protein ARAC3 [K04392]
  103406371: actin-related protein 2/3 complex subunit 5A isoform X1 [K05754]
  103436535: actin related protein 2/3 complex, subunit 4 [K05755]
  103446025: actin-related protein 2/3 complex subunit 2A isoform X1 [K05758]
  103439475: 3-phosphoinositide-dependent protein kinase 1 [K06276; EC 2.7.11.1]
  114823991: 3-phosphoinositide-dependent protein kinase 1 [K06276; EC 2.7.11.1]
  103410967: tubulin alpha chain [K07374]
  103412642: tubulin alpha-3 chain [K07374]
  103414895: tubulin alpha-3 chain [K07374]
  103416275: tubulin alpha chain isoform X1 [K07374]
  103436316: tubulin alpha chain [K07374]
  103442341: tubulin alpha-2 chain [K07374]
  103449312: tubulin alpha-3 chain-like [K07374]
  103453881: tubulin alpha-3 chain [K07374]
  114827606: tubulin alpha chain-like [K07374]
  103415092: tubulin beta chain [K07375]
  103418801: tubulin beta chain-like [K07375]
  103424612: tubulin beta chain-like [K07375]
  103428326: tubulin beta chain-like [K07375]
  103430391: tubulin beta chain [K07375]
  103433554: tubulin beta chain [K07375]
  103439762: tubulin beta-1 chain-like [K07375]
  103440256: tubulin beta chain [K07375]
  103440575: tubulin beta-1 chain [K07375]
  103450518: tubulin beta chain-like [K07375]
  114819469: tubulin beta chain-like [K07375]
  114824993: tubulin beta chain [K07375]
  114825635: tubulin beta chain-like [K07375]
  103400446: uncharacterized protein isoform X1 [K10418]
  103405459: dynein light chain 1, cytoplasmic-like [K10418]
  103416777: uncharacterized protein [K10418]
  103426601: uncharacterized protein isoform X1 [K10418]
  103427833: dynein light chain 1, cytoplasmic-like [K10418]
  103430551: uncharacterized protein [K10418]
  103430622: dynein light chain 1, cytoplasmic-like [K10418]
  103431479: dynein light chain LC6, flagellar outer arm-like isoform X3 [K10418]
  103446479: dynein light chain 1, cytoplasmic [K10418]
  103448669: uncharacterized protein [K10418]
  103452887: uncharacterized protein [K10418]
  114822045: dynein light chain 1, cytoplasmic-like [K10418]
  114824395: probable dynein light chain [K10418]
  139187452: uncharacterized protein isoform X2 [K10418]
  103425775: actin-related protein 2 isoform X1 [K17260]
  103442115: actin-related protein 2 isoform X2 [K17260]
  103403090: actin-related protein 3-like isoform X1 [K18584]
  103452057: actin-related protein 3 [K18584]
